Organism: Galactobacter valiniphilus. Proteins placed by automatic annotation (unreviewed entries).

Sub-pathway: L-serine from 3-phospho-D-glycerate
Step 1 of 3: phosphoglycerate dehydrogenase (EC 1.1.1.95); 2-oxoglutarate reductase (EC 1.1.1.399). Genes: DWB68_06175 (A0A399JJT9)
  (2R)-3-phosphoglycerate + NAD(+) = 3-phosphooxypyruvate + NADH + H(+) [RHEA:12641]
  (R)-2-hydroxyglutarate + NAD(+) = 2-oxoglutarate + NADH + H(+) [RHEA:49612]
Step 3 of 3: phosphoserine phosphatase (EC 3.1.3.3). Genes: serB (DWB68_08755, A0A399JAS0)
  O-phospho-L-serine + H2O = L-serine + phosphate [RHEA:21208]
  O-phospho-D-serine + H2O = D-serine + phosphate [RHEA:24873]

Pathway: L-serine biosynthesis (amino-acid biosynthesis) in Galactobacter valiniphilus.
